Organism: Ceratophyllum demersum
Source: MapMan bin assignment (PLAZA 5.0)

Genes assigned to this bin (7):
CDE02G0098 CDE02G1847 CDE02G2773 CDE08G1614 CDE11G0443 CDE11G0913 CDE12G0409

MapMan bin: Chromatin organisation > post-translational histone modification > histone lysine methylation > class-II histone methyltransferase (ASH)
Identifier: 12.3.3.3
Parent bin: Chromatin organisation > post-translational histone modification > histone lysine methylation
